EMBL GEMs Spirochaeta cellobiosiphila DSM 17781: Purine and Pyrimidine Biosynthesis
Organism: Spirochaeta cellobiosiphila DSM 17781
21 reactions and 21 genes.
The model file names no subsystems; reactions are grouped by the subsystem or pathway that their identifiers have in BiGG, VMH, KEGG or MetaCyc, so a group may be only a fragment of its pathway.

1. Aspartate carbamoyltransferase (ASPCT), EC 2.1.3.2
   L-Aspartate + Carbamoyl phosphate => N-Carbamoyl-L-aspartate + H+ + Phosphate  (cytosol)
   Genes: WP_028973073.1

2. Dihydroorotase (DHORTS), EC 3.5.2.3
   (S)-Dihydroorotate + H2O <=> N-Carbamoyl-L-aspartate + H+  (cytosol)
   Genes: WP_037570744.1

3. CTP synthase (glutamine) (CTPS2), EC 6.3.4.2
   ATP + L-Glutamine + H2O + UTP => ADP + CTP + L-Glutamate + 2 H+ + Phosphate  (cytosol)
   Genes: WP_028972990.1

4. Dihydroorotic acid (menaquinone-8) (DHORD5)
   (S)-Dihydroorotate + Menaquinone 8 => Menaquinol 8 + Orotate  (cytosol)
   Genes: WP_028973794.1 and WP_037571643.1

5. Orotate phosphoribosyltransferase (ORPT), EC 2.4.2.10
   Orotidine 5'-phosphate + Diphosphate <=> Orotate + 5-Phospho-alpha-D-ribose 1-diphosphate  (cytosol)
   Genes: WP_028973241.1

6. Glutamine phosphoribosyldiphosphate amidotransferase (GLUPRT), EC 2.4.2.14
   L-Glutamine + H2O + 5-Phospho-alpha-D-ribose 1-diphosphate => L-Glutamate + Diphosphate + 5-Phospho-beta-D-ribosylamine  (cytosol)
   Genes: WP_053228421.1

7. Phosphoribosylglycinamide synthase (PRAGSr), EC 6.3.4.13
   ATP + Glycine + 5-Phospho-beta-D-ribosylamine <=> ADP + N1-(5-Phospho-D-ribosyl)glycinamide + H+ + Phosphate  (cytosol)
   Genes: WP_028975155.1

8. Phosphoribosylglycinamide formyltransferase (GARFT), EC 2.1.2.2
   10-Formyltetrahydrofolate + N1-(5-Phospho-D-ribosyl)glycinamide <=> N2-Formyl-N1-(5-phospho-D-ribosyl)glycinamide + H+ + 5,6,7,8-Tetrahydrofolate  (cytosol)
   Genes: WP_028975156.1

9. Phosphoribosylformylglycinamidine synthase (PRFGS), EC 6.3.5.3
   ATP + N2-Formyl-N1-(5-phospho-D-ribosyl)glycinamide + L-Glutamine + H2O => ADP + 2-(Formamido)-N1-(5-phospho-D-ribosyl)acetamidine + L-Glutamate + H+ + Phosphate  (cytosol)
   Genes: WP_028972670.1 and WP_037570748.1

10. Phosphoribosylaminoimidazole synthase (PRAIS), EC 6.3.3.1
   ATP + 2-(Formamido)-N1-(5-phospho-D-ribosyl)acetamidine => ADP + 5-amino-1-(5-phospho-D-ribosyl)imidazole + 2 H+ + Phosphate  (cytosol)
   Genes: WP_028975155.1 or WP_028975157.1

11. Phosphoribosylaminoimidazolecarboxamide formyltransferase (AICART), EC 2.1.2.3
   10-Formyltetrahydrofolate + 5-Amino-1-(5-Phospho-D-ribosyl)imidazole-4-carboxamide <=> 5-Formamido-1-(5-phospho-D-ribosyl)imidazole-4-carboxamide + 5,6,7,8-Tetrahydrofolate  (cytosol)
   Genes: WP_028973310.1 or WP_037571264.1

12. IMP cyclohydrolase (IMPC), EC 3.5.4.10
   H2O + IMP <=> 5-Formamido-1-(5-phospho-D-ribosyl)imidazole-4-carboxamide  (cytosol)
   Genes: WP_028973310.1 or WP_037571264.1

13. Orotidine-5'-phosphate decarboxylase (OMPDC), EC 4.1.1.23
   H+ + Orotidine 5'-phosphate => CO2 + UMP  (cytosol)
   Genes: WP_053228160.1

14. Phosphoribosylaminoimidazolesuccinocarboxamide synthase (PRASCSi), EC 6.3.2.6
   5-amino-1-(5-phospho-D-ribosyl)imidazole-4-carboxylate + L-Aspartate + ATP => (S)-2-[5-Amino-1-(5-phospho-D-ribosyl)imidazole-4-carboxamido]succinate + ADP + H+ + Phosphate  (cytosol)
   Genes: WP_028975043.1

15. Adenylosuccinate lyase (ADSL2r), EC 4.3.2.2
   (S)-2-[5-Amino-1-(5-phospho-D-ribosyl)imidazole-4-carboxamido]succinate <=> 5-Amino-1-(5-Phospho-D-ribosyl)imidazole-4-carboxamide + Fumarate  (cytosol)
   Genes: WP_028975373.1

16. Adenylsuccinate lyase (ADSL1r), EC 4.3.2.2
   N6-(1,2-Dicarboxyethyl)-AMP <=> AMP + Fumarate  (cytosol)
   Genes: WP_028975373.1

17. Adenylosuccinate synthase (ADSS), EC 6.3.4.4
   L-Aspartate + GTP + IMP => N6-(1,2-Dicarboxyethyl)-AMP + GDP + 2 H+ + Phosphate  (cytosol)
   Genes: WP_028972971.1

18. GMP reductase (GMPR), EC 1.7.1.7
   GMP + 2 H+ + NADPH => IMP + NADP+ + Ammonium  (cytosol)
   Genes: WP_028975233.1

19. IMP dehydrogenase (IMPD), EC 1.1.1.205
   H2O + IMP + NAD+ => H+ + NADH + Xanthosine 5'-phosphate  (cytosol)
   Genes: WP_028974565.1

20. GMP synthase (GMPS), EC 6.3.5.2
   ATP + Ammonium + Xanthosine 5'-phosphate => AMP + GMP + 2 H+ + Diphosphate  (cytosol)
   Genes: WP_028973142.1

21. GMP synthase (GMPS2), EC 6.3.5.2
   ATP + L-Glutamine + H2O + Xanthosine 5'-phosphate => AMP + L-Glutamate + GMP + 2 H+ + Diphosphate  (cytosol)
   Genes: WP_028973142.1

Genes: WP_028975373.1, WP_028972971.1, WP_028973310.1, WP_037571264.1, WP_028973073.1, WP_028972990.1, WP_028973794.1, WP_037571643.1, WP_037570744.1, WP_028975156.1, WP_053228421.1, WP_028975233.1, WP_028973142.1, WP_028974565.1, WP_053228160.1, WP_028973241.1, WP_028975155.1, WP_028975157.1, WP_028975043.1, WP_028972670.1, WP_037570748.1